# Sulfur relay system - Tropicibacter oceani
KEGG pathway try04122
Organism: Tropicibacter oceani (Prokaryotes > Bacteria > Alphaproteobacteria > Tropicibacter)
Genes are placed on KEGG's reference pathway by orthology. The organism may not use every step.
Class: Genetic Information Processing > Folding, sorting and degradation

Interactions and regulation (reference wiring, genes placed by orthology)
- Key: -> activation, -| inhibition, => induced expression, =| repressed expression, --- binding, -+- dissociation, ..> indirect effect, -/- lost interaction, ... state change.
- QF118_14900 [iscS] -> sseA
- QF118_14900 [iscS] -> QF118_14390 [tusA]
- moaD/QF118_07685 [moaD] -> QF118_05120 [MOCS2B]

Genes
- QF118_14900: cysteine desulfurase family protein [K04487; EC 2.8.1.7]
- sseA (QF118_04720): 3-mercaptopyruvate sulfurtransferase [K01011; EC 2.8.1.1, 2.8.1.2]
- QF118_14390: sulfurtransferase TusA family protein [K04085; EC 2.8.1.-]
- mnmA (QF118_11895): tRNA 2-thiouridine(34) synthase MnmA [K00566; EC 2.8.1.13]
- QF118_05120: molybdenum cofactor biosynthesis protein MoaE [K03635; EC 2.8.1.12]
- moaA (QF118_11335): GTP 3',8-cyclase MoaA [K03639; EC 4.1.99.22]
- moaD (QF118_05125): molybdopterin converting factor subunit 1 [K03636]
- QF118_07685: MoaD/ThiS family protein [K03636]
- moaC (QF118_14600): cyclic pyranopterin monophosphate synthase MoaC [K03637; EC 4.6.1.17]
- moaB (QF118_04485): molybdenum cofactor biosynthesis protein B [K03638; EC 2.7.7.75]
